CFAP52
Organism: Homo sapiens
Evidence: text mining, prediction, high-throughput screens or automatic expansion of pathway diagrams; not curated as such by hand
Identifier: Q8N1V2
Protein name: Cilia- and flagella-associated protein 52

Text-mined or predicted regulation:
- Transcription factors without a cited paper, each regulates transcription of CFAP52: CEBPA, CTCF, E2F1, FOXA1 [PAZAR, DoRothEA confidence D]; SNAPC4 [ReMap, DoRothEA confidence D]

Intercellular roles and location: intracellular